41447 (GEMsforTrophicLevels): Serotonin and melatonin biosynthesis
Organism: Seriola dumerili
16 reactions and 60 genes.

1. HMR_4537, EC 1.14.16.4
   O2 + tetrahydrobiopterin + tryptophan → 4alpha-hydroxytetrahydrobiopterin + 5-hydroxy-L-tryptophan  (cytosol)
   Genes: tph2 or tph1a

2. HMR_4545, EC 4.1.1.28
   5-hydroxy-L-tryptophan + H+ → CO2 + serotonin  (cytosol)
   Genes: ddc
   Evidence: PMID 11513473

3. HMR_4546, EC 2.3.1.87
   acetyl-CoA + serotonin → CoA + H+ + N-acetyl-serotonin  (cytosol)
   Genes: LOC111238089 or aanat1 or aanat2

4. HMR_4547, EC 2.1.1.4
   N-acetyl-serotonin + SAM → H+ + melatonin + SAH  (cytosol)
   Genes: asmt

5. HMR_4548, EC 1.14.14.1
   6-hydroxymelatonin + H+ ⇌ hydroxide + melatonin  (cytosol)
   Genes: cyp1a or cyp1b1
   Evidence: PMID 12044950

6. HMR_4552
   hydroxide + melatonin ⇌ melatonin radical  (cytosol)
   Evidence: PMID 12044950

7. HMR_4553
   cyclic-3-hydroxymelatonin + H2O ⇌ hydroxide + melatonin radical  (cytosol)
   Evidence: PMID 12044950

8. HMR_4554
   6-hydroxy-1,2,3,4-tetrahydro-beta-carboline + H2O ⇌ formaldehyde + serotonin  (cytosol)
   Evidence: PMID 8891913

9. HMR_4558, EC 1.4.3.4
   H2O + O2 + serotonin → 5-hydroxyindoleacetaldehyde + H+ + H2O2 + NH3  (cytosol)
   Genes: si:ch211-127i16.2 or maoa

10. HMR_4559, EC 1.2.1.3
   5-hydroxyindoleacetaldehyde + H2O + NAD+ → 5-hydroxyindoleacetate + 2 H+ + NADH  (cytosol)
   Genes: aldh7a1 or aldh9a1b or aldh2 or aldh3a2b or LOC111226283 or LOC111226286 or LOC111231960
   Evidence: PMID 8155713, 8605195

11. HMR_4564, EC 2.1.1.4
   5-hydroxyindoleacetate + SAM → 5-methoxyindoleacetate + H+ + SAH  (cytosol)
   Genes: asmt

12. HMR_4560, EC 1.2.3.1
   5-hydroxyindoleacetaldehyde + H2O + O2 → 5-hydroxyindoleacetate + H+ + H2O2  (cytosol)
   Genes: aox6
   Evidence: PMID 11569919, 16143537

13. HMR_4561, EC 1.1.1.1
   5-hydroxyindoleacetaldehyde + H+ + NADPH ⇌ 5-hydroxytryptophol + NADP+  (cytosol)
   Genes: LOC111232378 or adhfe1 or LOC111225468 or LOC111225464 or LOC111225847
   Evidence: PMID 10336614

14. HMR_4563, EC 2.1.1.6
   5-hydroxytryptophol + SAM → 5-methoxytryptophol + H+ + SAH  (cytosol)
   Genes: tomt or lrrc51 or LOC111232730 or LOC111219616
   Evidence: PMID 7743212, 11821057

15. HMR_4549, EC 2.8.2.-
   6-hydroxymelatonin-sulfate + H+ ⇌ 6-hydroxymelatonin + sulfite  (cytosol)
   Genes: ENSSDUG00000000397 or ndst3 or chst7 or hs6st3b or ndst1a or LOC111227905 or si:dkey-121b10.7 or chst2b or ENSSDUG00000007299 or sult5a1 or gal3st3 or gal3st2 or hs3st6 or ENSSDUG00000009287 or LOC111219889 or LOC111220026 or hs2st1a or sult2st3 or ENSSDUG00000013164 or hs3st3b1a or LOC111217366 or LOC111217365 or hs6st1a or ENSSDUG00000013871 or ndst2a or gal3st4 or usta or hs6st2 or sult4a1 or chst10 or hs2st1b or sult1st6

16. HMR_4551
   2 formyl-N-acetyl-5-methoxykynurenamine + H2O2 → CO2 + formate + H+ + 2 N-acetyl-5-methoxykynuramine  (cytosol)
   Evidence: PMID 12044950